Path2Models BMID000000141731: Vitamin B6 metabolism
Organism: Plasmodium berghei (strain Anka)
10 reactions and 4 genes.
The model assigns no subsystems; reactions are grouped by the KEGG pathway of their KEGG reaction, so a group may be only a fragment of its pathway. Arrows are two-way because the pipeline did not curate directions.

reaction | equation | compartment | EC | gene rule | PMID
ATP:pyridoxal 5'-phosphotransferase | H(+) + pyridoxamine 5'-phosphate(1-) + ADP <=> ATP + pyridoxaminium(1+) | intracellular | 2.7.1.35 | PB000567_00_0 | -
pyridoxamine-5'-phosphate phosphohydrolase | H2O + pyridoxamine 5'-phosphate(1-) <=> pyridoxaminium(1+) + phosphate | intracellular | 3.1.3.74 | PB000567_00_0 | -
Pyridoxamine:pyruvate aminotransferase | pyruvate + pyridoxaminium(1+) <=> pyridoxal + L-alanine zwitterion | intracellular | 2.6.1.30 | - | -
ATP:pyridoxal 5'-phosphotransferase | H(+) + pyridoxal 5'-phosphate + ADP <=> ATP + pyridoxal | intracellular | 2.7.1.35 | PB000567_00_0 or MetaCyc_PB000567_00_0_MONOMER | -
pyridoxal-5'-phosphate phosphohydrolase | pyridoxal + phosphate <=> pyridoxal 5'-phosphate + H2O | intracellular | 3.1.3.74 | PB000567_00_0 | -
Pyridoxal 5-phosphate synthase | H(+) + pyridoxal 5'-phosphate + 3 H2O + L-glutamate + phosphate <=> D-ribulose 5-phosphate(2-) + L-glutamine zwitterion + D-glyceraldehyde 3-phosphate | intracellular | 4.3.3.6 | PB000299_02_0 or PB000656_01_0 | -
Pyridoxine 5-phosphate:oxygen oxidoreductase | dioxygen + pyridoxine 5'-phosphate(2-) <=> pyridoxal 5'-phosphate + hydrogen peroxide | intracellular | 1.4.3.5 | - | -
Pyridoxamine-5'-phosphate:oxygen oxidoreductase (deaminating) | H2O + pyridoxamine 5'-phosphate(1-) + dioxygen <=> NH4(+) + pyridoxal 5'-phosphate + hydrogen peroxide | intracellular | 1.4.3.5 | - | -
ATP:pyridoxine 5'-phosphotransferase | H(+) + pyridoxine 5'-phosphate(2-) + ADP <=> ATP + pyridoxine | intracellular | 2.7.1.-, 2.7.1.35 | PB000567_00_0 or MetaCyc_PB000567_00_0_MONOMER | -
pyridoxine-5'-phosphate phosphohydrolase | H2O + pyridoxine 5'-phosphate(2-) <=> pyridoxine + phosphate | intracellular | 3.1.3.74 | PB000567_00_0 | -